L-threonine biosynthesis in Streptomyces asoensis

Class: Amino-acid biosynthesis. Proteins placed by automatic annotation (unreviewed entries).

Sub-pathway: L-threonine from L-aspartate
Step 1 of 5: aspartate kinase (EC 2.7.2.4). Genes: G9272_24540 (A0A6M4X4G9)
  L-aspartate + ATP = 4-phospho-L-aspartate + ADP [RHEA:23776]
Step 2 of 5: aspartate-semialdehyde dehydrogenase (EC 1.2.1.11). Genes: asd (G9272_24545, A0A6M4WR91), asd (G9272_16590, A0A6M4WUY4)
  L-aspartate 4-semialdehyde + phosphate + NADP(+) = 4-phospho-L-aspartate + NADPH + H(+) [RHEA:24284]
Step 3 of 5: homoserine dehydrogenase (EC 1.1.1.3). Genes: G9272_30585 (A0A6M4X600)
  L-homoserine + NAD(+) = L-aspartate 4-semialdehyde + NADH + H(+) [RHEA:15757]
  L-homoserine + NADP(+) = L-aspartate 4-semialdehyde + NADPH + H(+) [RHEA:15761]
Step 4 of 5: homoserine kinase (EC 2.7.1.39). Genes: thrB (G9272_30595, A0A6M4WVW3)
  L-homoserine + ATP = O-phospho-L-homoserine + ADP + H(+) [RHEA:13985]
Step 5 of 5: threonine synthase (EC 4.2.3.1). Genes: G9272_30590 (A0A6M4WWP6)
  O-phospho-L-homoserine + H2O = L-threonine + phosphate [RHEA:10840]
